UDP-alpha-D-xylose biosynthesis in Ignavibacterium album JCM 16511

Class: Nucleotide-sugar biosynthesis. Proteins placed by automatic annotation (unreviewed entries).

Other members. Genes: IALB_1403 (I0AJF6)
